Pathway: C5-Branched dibasic acid metabolism - Colius striatus (speckled mousebird)
KEGG pathway csti00660
Organism: Colius striatus (speckled mousebird) (Eukaryotes > Animals > Birds > other Telluraves)
Derived from the reference map by orthology, which does not show that the pathway is active here.
Class: Metabolism > Carbohydrate metabolism

Reactions:
  cis-Aconitate => Itaconate. cis-Aconitate <=> Itaconate + CO2 (R02243, EC 4.1.1.6). Catalysed by aconitate decarboxylase: ACOD1 (104551429), 104562892.
  (3S)-Citramalyl-CoA <=> Pyruvate. (3S)-Citramalyl-CoA <=> Acetyl-CoA + Pyruvate (R00237, EC 4.1.3.25). Catalysed by (S)-citramalyl-CoA lyase: CLYBL (104557765).
